Organism: Spirodela polyrhiza
Source: MapMan bin assignment (PLAZA 5.0)

Enzyme MraY (1):
Spipo25G0004300

MapMan bin: Cell cycle organisation > organelle division > plastid division > peptidoglycan system > GlcNAc:UDP-N-acetylmuramic acid pentapeptide-PP-undecaprenol formation
Identifier: 13.6.1.8.3
Parent bin: Cell cycle organisation > organelle division > plastid division > peptidoglycan system
Child terms with annotated genes: Cell cycle organisation > organelle division > plastid division > peptidoglycan system > GlcNAc:UDP-N-acetylmuramic acid pentapeptide-PP-undecaprenol formation > enzyme MraY (1)
